MapMan bin: Solute transport > channels > MCU calcium uniporter complex > channel component MCU
Species: Zostera marina
Database: MapMan bin assignment (PLAZA 5.0)
Identifier: 24.3.15.1
Parent bin: Solute transport > channels > MCU calcium uniporter complex

Genes assigned to this bin (4):
Zosma04g25010, Zosma05g29080, Zosma01g01140, Zosma06g01750
